Organism: Tatumella ptyseos ATCC 33301
Category: Metabolite Pathway / Metabolic
Propagated by homology from SMP0001911

## Description
Menaquinol biosynthesis starts with chorismate being metabolized into isochorismate through a isochorismate synthase. Isochorismate then interacts with 2-oxoglutare and a hydrogen ion through a 2-succinyl-5-enolpyruvyl-6-hydroxy-3-cyclohexene-1-carboxylate synthase resulting in the release of a carbon dioxide and a 2-succinyl-5-enolpyruvyl-6-hydroxy-3-cyclohexene-1-carboxylate. The latter compound then interacts with (1R,6R)-2-succinyl-6-hydroxy-2,4-cyclohexadiene-1-carboxylate synthase resulting in the release of a pyruvate and a (1R,6R)-6-hydroxy-2-succinylcyclohexa-2,4-diene-1-carboxylate. This compound is the dehydrated through a o-succinylbenzoate synthase resulting in the release of a water molecule and a 2-succinylbenzoate. This compound then interacts with a coenzyme A and an ATP through a o-succinylbenzoate CoA ligase resulting in the release of a diphosphate, a AMP and a succinylbenzoyl-CoA. The latter compound interacts with a hydrogen ion through a 1,4-dihydroxy-2-naphthoyl-CoA synthase resulting in the release of a water molecule or a 1,4-dihydroxy-2-naphthoyl-CoA. This compound then interacts with water through a 1,4-dihydroxy-2-naphthoyl-CoA thioesterase resulting in the release of a coenzyme A, a hydrogen ion and a 1,4-dihydroxy-2-naphthoate. The 1,4-dihydroxy-2-naphthoate can interact with either farnesylfarnesylgeranyl-PP or octaprenyl diphosphate and a hydrogen ion through a 1,4-dihydroxy-2-naphthoate octaprenyltransferase resulting in a release of a carbon dioxide, a pyrophosphate and a demethylmenaquinol-8. This compound then interacts with SAM through a bifunctional 2-octaprenyl-6-methoxy-1,4-benzoquinone methylase and S-adenosylmethionine:2-DMK methyltransferase resulting in a hydrogen ion, a s-adenosyl-L-homocysteine and a menaquinol.

## Reactions among these elements
1. Chorismate => isochorismate; enzyme: Isochorismate synthase

## Proteins
Isochorismate synthase; Pimeloyl-[acyl-carrier protein] methyl ester esterase; Transporter; Ubiquinone/menaquinone biosynthesis C-methyltransferase UbiE; NADH-quinone oxidoreductase subunit B; NADH-quinone oxidoreductase subunit C/D

## Genes in the diagram
entC, ilvG, bioH, ycjG, GTPT_0227, sppA, ydiI, GTPT_1347, ubiE, nuoB, nuoC, sapB

## Compounds and other labels in the diagram
(1R,6R)-6-hydroxy-2-succinylcyclohexa-2,4-diene-1-carboxylate; 1,4-dihydroxy-2-naphthoate; 1,4-dihydroxy-2-naphthoyl-CoA; 2-Demethylmenaquinol 8; 2-Demethylmenaquinone 8; 2-succinyl-5-enolpyruvyl-6-hydroxy-3-cyclohexene-1-carboxylate; 2-succinylbenzoate; 2-Succinylbenzoyl-CoA; Adenosine monophosphate; Adenosine triphosphate; Carbon dioxide; Chorismate; Coenzyme A; Farnesylfarnesylgeranyl-PP; Hydrogen; Hydrogen Ion; isochorismate; Menaquinol 8; Molybdenum; Octaprenyl diphosphate; Oxoglutaric acid; Peptide; Protein; Pyrophosphate; Pyruvic acid; S-Adenosylhomocysteine; S-Adenosylmethionine; Water

Pathway: Menaquinol Biosythesis (SMP0466335, PW485802)